L-histidine biosynthesis in Filimonas lacunae

Class: Amino-acid biosynthesis. Proteins placed by automatic annotation (unreviewed entries).

Sub-pathway: L-histidine from 5-phospho-alpha-D-ribose 1-diphosphate
Step 1 of 9: ATP phosphoribosyltransferase (EC 2.4.2.17). Genes: hisG (SAMN05421788_103502, A0A173ML20)
  1-(5-phospho-beta-D-ribosyl)-ATP + diphosphate = 5-phospho-alpha-D-ribose 1-diphosphate + ATP [RHEA:18473]
Step 3 of 9: phosphoribosyl-AMP cyclohydrolase (EC 3.5.4.19); phosphoribosyl-ATP diphosphatase (EC 3.6.1.31). Genes: hisI (SAMN05421788_103485, A0A173ML04)
  1-(5-phospho-beta-D-ribosyl)-5'-AMP + H2O = 1-(5-phospho-beta-D-ribosyl)-5-[(5-phospho-beta-D-ribosylamino)methylideneamino]imidazole-4-carboxamide [RHEA:20049]
  1-(5-phospho-beta-D-ribosyl)-ATP + H2O = 1-(5-phospho-beta-D-ribosyl)-5'-AMP + diphosphate + H(+) [RHEA:22828]
Step 4 of 9: 1-(5-phosphoribosyl)-5-[(5-phosphoribosylamino)methylideneamino]imidazole-4-carboxamide isomerase (EC 5.3.1.16). Genes: hisA (SAMN05421788_103488, A0A173MKI0)
  1-(5-phospho-beta-D-ribosyl)-5-[(5-phospho-beta-D-ribosylamino)methylideneamino]imidazole-4-carboxamide = 5-[(5-phospho-1-deoxy-D-ribulos-1-ylimino)methylamino]-1-(5-phospho-beta-D-ribosyl)imidazole-4-carboxamide [RHEA:15469]
Step 5 of 9: imidazole glycerol-phosphate synthase (EC 4.3.2.10). Genes: hisF (SAMN05421788_103487, A0A173ML81)
  5-[(5-phospho-1-deoxy-D-ribulos-1-ylimino)methylamino]-1-(5-phospho-beta-D-ribosyl)imidazole-4-carboxamide + L-glutamine = D-erythro-1-(imidazol-4-yl)glycerol 3-phosphate + 5-amino-1-(5-phospho-beta-D-ribosyl)imidazole-4-carboxamide + L-glutamate + H(+) [RHEA:24793]
Step 5 of 9: imidazole glycerol-phosphate synthase (EC 4.3.2.10); glutaminase (EC 3.5.1.2). Genes: hisH (SAMN05421788_103490, A0A173MKM3)
  5-[(5-phospho-1-deoxy-D-ribulos-1-ylimino)methylamino]-1-(5-phospho-beta-D-ribosyl)imidazole-4-carboxamide + L-glutamine = D-erythro-1-(imidazol-4-yl)glycerol 3-phosphate + 5-amino-1-(5-phospho-beta-D-ribosyl)imidazole-4-carboxamide + L-glutamate + H(+) [RHEA:24793]
  L-glutamine + H2O = L-glutamate + NH4(+) [RHEA:15889]
Step 6 of 9: imidazoleglycerol-phosphate dehydratase (EC 4.2.1.19); histidinol-phosphatase (EC 3.1.3.15). Genes: hisB (SAMN05421788_103498, A0A173MKJ0)
  D-erythro-1-(imidazol-4-yl)glycerol 3-phosphate = 3-(imidazol-4-yl)-2-oxopropyl phosphate + H2O [RHEA:11040]
  L-histidinol phosphate + H2O = L-histidinol + phosphate [RHEA:14465]
Step 7 of 9: histidinol-phosphate transaminase (EC 2.6.1.9). Genes: hisC (SAMN05421788_103500, A0A173MKN0)
  L-histidinol phosphate + 2-oxoglutarate = 3-(imidazol-4-yl)-2-oxopropyl phosphate + L-glutamate [RHEA:23744]
Step 9 of 9: histidinol dehydrogenase (EC 1.1.1.23). Genes: hisD (SAMN05421788_103501, A0A173MKJ2)
  L-histidinol + 2 NAD(+) + H2O = L-histidine + 2 NADH + 3 H(+) [RHEA:20641]
